FMN biosynthesis in Deinococcus geothermalis DSM 11300

Class: Cofactor biosynthesis. Proteins placed by automatic annotation (unreviewed entries).

Sub-pathway: FMN from riboflavin (ATP route)
Step 1 of 1: riboflavin kinase (EC 2.7.1.26); FAD synthase (EC 2.7.7.2). Genes: Dgeo_1809 (Q1IXD0)
  riboflavin + ATP = FMN + ADP + H(+) [RHEA:14357]
  FMN + ATP + H(+) = FAD + diphosphate [RHEA:17237]
